Pathway: Glutathione metabolism - Polyangium aurulentum
KEGG pathway pauu00480
Organism: Polyangium aurulentum (Prokaryotes > Bacteria > Myxococcota > Polyangium)
Projected from a reference pathway through KEGG orthologs, so not all of it need apply to this organism.
Class: Metabolism > Metabolism of other amino acids

## Glutathione biosynthesis, glutamate => glutathione (module M00118, complete in this genome)
(1) L-Glutamate => gamma-L-Glutamyl-L-cysteine. ATP + L-Glutamate + L-Cysteine <=> ADP + Orthophosphate + gamma-L-Glutamyl-L-cysteine (R00894, EC 6.3.2.2). Catalysed by glutamate---cysteine ligase: E8A73_027490; glutamate---cysteine ligase / carboxylate-amine ligase: E8A73_035090.
(2) gamma-L-Glutamyl-L-cysteine => Glutathione. ATP + gamma-L-Glutamyl-L-cysteine + Glycine <=> ADP + Orthophosphate + Glutathione (R00497, EC 6.3.2.3). Catalysed by glutathione synthase: gshB (E8A73_012555).

## Further reactions
5-Oxoproline => L-Glutamate. ATP + 5-Oxoproline + 2 H2O <=> ADP + Orthophosphate + L-Glutamate (R00251, EC 3.5.2.9). Catalysed by 5-oxoprolinase (ATP-hydrolysing) subunit A: E8A73_016495, E8A73_039040.
NADPH + Glutathione disulfide => NADP+ + Glutathione. 2 Glutathione + NADP+ <=> Glutathione disulfide + NADPH + H+ (R00115, EC 1.8.1.7). Catalysed by glutathione reductase (NADPH): gor (E8A73_010785).
Glutathione => Glutathione disulfide. Hydrogen peroxide + 2 Glutathione <=> Glutathione disulfide + 2 H2O (R00274, EC 1.11.1.9). Catalysed by glutathione peroxidase: E8A73_036360.
Glutathione => Cys-Gly + L-Glutamate. Glutathione + H2O <=> Cys-Gly + L-Glutamate (R00494, EC 3.4.19.13). Catalysed by gamma-glutamyltranspeptidase / glutathione hydrolase: ggt (E8A73_011340), ggt (E8A73_012550), ggt (E8A73_037250).
Cys-Gly => Glycine + L-Cysteine. Cys-Gly + H2O <=> L-Cysteine + Glycine (R00899, EC 3.4.11.1, 3.4.11.2). Catalysed by leucyl aminopeptidase: E8A73_001770, E8A73_042210; aminopeptidase N: E8A73_014345, E8A73_039660.
Glutathione + L-Amino acid => (5-L-Glutamyl)-L-amino acid + Cys-Gly. Glutathione + L-Amino acid <=> Cys-Gly + (5-L-Glutamyl)-L-amino acid (R01262, EC 2.3.2.2). Catalysed by gamma-glutamyltranspeptidase / glutathione hydrolase: ggt.
RX + Glutathione => R-S-Glutathione. RX + Glutathione <=> Halide + R-S-Glutathione (R03522, EC 2.5.1.18). Catalysed by glutathione S-transferase: E8A73_000970, E8A73_001915, gstA (E8A73_004955), E8A73_006205, E8A73_007555, E8A73_008555, E8A73_009150, E8A73_009680, yfcF (E8A73_011895), E8A73_018995, E8A73_022870, E8A73_025095, E8A73_028690, E8A73_032330, E8A73_036935, E8A73_037570, E8A73_037625, E8A73_038815, E8A73_038855, E8A73_040610.
R-S-Glutathione => R-S-Cysteinylglycine + L-Glutamate. R-S-Glutathione + H2O <=> R-S-Cysteinylglycine + L-Glutamate (R03916, EC 2.3.2.2). Catalysed by gamma-glutamyltranspeptidase / glutathione hydrolase: ggt.
R-S-Cysteinylglycine => S-Substituted L-cysteine + Glycine. R-S-Cysteinylglycine + H2O <=> S-Substituted L-cysteine + Glycine (R04951, EC 3.4.11.1, 3.4.11.2). Catalysed by leucyl aminopeptidase: E8A73_001770, E8A73_042210; aminopeptidase N: E8A73_014345, E8A73_039660.
Glutathione <=> Cys-Gly + 5-Oxoproline (R11861, EC 4.3.2.7). Catalysed by glutathione-specific gamma-glutamylcyclotransferase: E8A73_026795.
NADP+ => NADPH. Isocitrate + NADP+ <=> 2-Oxoglutarate + CO2 + NADPH + H+ (R00267, EC 1.1.1.42). Catalysed by isocitrate dehydrogenase: icd (E8A73_025740).
NADP+ => NADPH. 6-Phospho-D-gluconate + NADP+ <=> D-Ribulose 5-phosphate + CO2 + NADPH + H+ (R01528, EC 1.1.1.44). Catalysed by 6-phosphogluconate dehydrogenase: gnd (E8A73_024665).
NADP+ => NADPH. beta-D-Glucose 6-phosphate + NADP+ <=> D-Glucono-1,5-lactone 6-phosphate + NADPH + H+ (R02736, EC 1.1.1.363, 1.1.1.49). Catalysed by glucose-6-phosphate 1-dehydrogenase: zwf (E8A73_036505), zwf (E8A73_043700).
Putrescine => Spermidine. S-Adenosylmethioninamine + Putrescine <=> 5'-Methylthioadenosine + Spermidine (R01920, EC 2.5.1.16). Catalysed by spermidine synthase: E8A73_001840, E8A73_003315.
Cadaverine => Aminopropylcadaverine. S-Adenosylmethioninamine + Cadaverine <=> 5'-Methylthioadenosine + Aminopropylcadaverine (R08359, EC 2.5.1.16). Catalysed by spermidine synthase: E8A73_001840, E8A73_003315.

## Modules complete in this genome
Glutathione biosynthesis, glutamate => glutathione (M00118)
